One subsystem of AGORA2 Paeniclostridium sordellii W2967, a genome-scale metabolic model of Paeniclostridium sordellii W2967, version 2.01: 151 reactions and 20 genes (part 2 of 2).
Reactions are grouped by the subsystem they have in other AGORA2 strains.

reaction | equation | compartment | EC | gene rule | PMID
anteisoheptadecanoyl-phosphatidylserine decarboxylase | H+ + Phosphatidylserine (14-methyl-hexadecanoyl, anteiso-C17) → CO2 + Phosphatidylethanolamine (14-methyl-hexadecanoyl, anteiso-C17) | cytoplasm | 4.1.1.65 | - | -
isotetradecanoyl-glycerol-3-phosphate O-acyltransferase | Glycerol 3-phosphate + H+ + fa1coa,Iso-C14:0 CoA Isotetradecanoyl-CoA → 1-isotetradecanoyl-sn-glycerol 3-phosphate (12-methyl-tridecanoyl, iso-C14) + CoA | cytoplasm | 2.3.1.15 | Paeniclostridium_sordellii_W2967__.RAST.CDS.1990 and Paeniclostridium_sordellii_W2967__.RAST.CDS.1937 | -
isotetradecanoyl-1-acylglycerol-3-phosphate O-acyltransferase | 1-isotetradecanoyl-sn-glycerol 3-phosphate (12-methyl-tridecanoyl, iso-C14) + fa1coa,Iso-C14:0 CoA Isotetradecanoyl-CoA → CoA + H+ + 1,2-diisotetradecanoyl-sn-glycerol 3-phosphate (12-methyl-tridecanoyl, iso-C14) | cytoplasm | 2.3.1.51 | Paeniclostridium_sordellii_W2967__.RAST.CDS.474 or Paeniclostridium_sordellii_W2967__.RAST.CDS.440 | -
isotetradecanoyl-phosphatidate cytidylyltransferase | CTP + H+ + 1,2-diisotetradecanoyl-sn-glycerol 3-phosphate (12-methyl-tridecanoyl, iso-C14) → CDP-1,2-diisotetradecanoylglycerol (12-methyl-tridecanoyl, iso-C14) + Diphosphate | cytoplasm | 2.7.7.41 | Paeniclostridium_sordellii_W2967__.RAST.CDS.2314 | -
isotetradecanoyl-CDPdiacylglycerolsn-glycerol-3-phosphate 3-phosphatidyltransferase | CDP-1,2-diisotetradecanoylglycerol (12-methyl-tridecanoyl, iso-C14) + Glycerol 3-phosphate → CMP + H+ + Phosphatidylglycerophosphate (12-methyltridecanoyl, iso-C14) | cytoplasm | 2.7.8.5 | Paeniclostridium_sordellii_W2967__.RAST.CDS.1460 or Paeniclostridium_sordellii_W2967__.RAST.CDS.2301 | -
isopentadecanoyl-glycerol-3-phosphate O-acyltransferase | Glycerol 3-phosphate + H+ + fa3coa,Iso-C15:0 CoA Isopentadecanoyl-CoA → 1-isopentadecanoyl-sn-glycerol 3-phosphate (13-methyl-tetradecanoyl, iso-C15) + CoA | cytoplasm | 2.3.1.15 | Paeniclostridium_sordellii_W2967__.RAST.CDS.1990 and Paeniclostridium_sordellii_W2967__.RAST.CDS.1937 | -
isopentadecanoyl-1-acylglycerol-3-phosphate O-acyltransferase | 1-isopentadecanoyl-sn-glycerol 3-phosphate (13-methyl-tetradecanoyl, iso-C15) + fa3coa,Iso-C15:0 CoA Isopentadecanoyl-CoA → CoA + H+ + 1,2-diisopentadecanoyl-sn-glycerol 3-phosphate (13-methyl-tetradecanoyl, iso-C15) | cytoplasm | 2.3.1.51 | Paeniclostridium_sordellii_W2967__.RAST.CDS.440 or Paeniclostridium_sordellii_W2967__.RAST.CDS.474 | -
isopentadecanoyl-phosphatidate cytidylyltransferase | CTP + H+ + 1,2-diisopentadecanoyl-sn-glycerol 3-phosphate (13-methyl-tetradecanoyl, iso-C15) → CDP-1,2-diisopentadecanoylglycerol (13-methyl-tetradecanoyl, iso-C15) + Diphosphate | cytoplasm | 2.7.7.41 | Paeniclostridium_sordellii_W2967__.RAST.CDS.2314 | -
isopentadecanoyl-CDPdiacylglycerolsn-glycerol-3-phosphate 3-phosphatidyltransferase | CDP-1,2-diisopentadecanoylglycerol (13-methyl-tetradecanoyl, iso-C15) + Glycerol 3-phosphate → CMP + H+ + Phosphatidylglycerophosphate (13-methyltetradecanoyl, iso-C15) | cytoplasm | 2.7.8.5 | Paeniclostridium_sordellii_W2967__.RAST.CDS.2301 or Paeniclostridium_sordellii_W2967__.RAST.CDS.1460 | -
isohexadecanoyl-glycerol-3-phosphate O-acyltransferase | Glycerol 3-phosphate + H+ + fa6coa,Iso-C16:0 CoA Isohexadecanoyl-CoA → 1-isohexadecanoyl-sn-glycerol 3-phosphate (14-methyl-pentadecanoyl, iso-C16) + CoA | cytoplasm | 2.3.1.15 | Paeniclostridium_sordellii_W2967__.RAST.CDS.1990 and Paeniclostridium_sordellii_W2967__.RAST.CDS.1937 | -
isohexadecanoyl-1-acylglycerol-3-phosphate O-acyltransferase | 1-isohexadecanoyl-sn-glycerol 3-phosphate (14-methyl-pentadecanoyl, iso-C16) + fa6coa,Iso-C16:0 CoA Isohexadecanoyl-CoA → CoA + H+ + 1,2-diisohexadecanoyl-sn-glycerol 3-phosphate (14-methyl-pentadecanoyl, iso-C16) | cytoplasm | 2.3.1.51 | Paeniclostridium_sordellii_W2967__.RAST.CDS.474 or Paeniclostridium_sordellii_W2967__.RAST.CDS.440 | -
isohexadecanoyl-phosphatidate cytidylyltransferase | CTP + H+ + 1,2-diisohexadecanoyl-sn-glycerol 3-phosphate (14-methyl-pentadecanoyl, iso-C16) → CDP-1,2-diisohexadecanoylglycerol (14-methyl-pentadecanoyl, iso-C16) + Diphosphate | cytoplasm | 2.7.7.41 | Paeniclostridium_sordellii_W2967__.RAST.CDS.2314 | -
isohexadecanoyl-CDPdiacylglycerolsn-glycerol-3-phosphate 3-phosphatidyltransferase | CDP-1,2-diisohexadecanoylglycerol (14-methyl-pentadecanoyl, iso-C16) + Glycerol 3-phosphate → CMP + H+ + Phosphatidylglycerophosphate (14-methylpentadecanoyl, iso-C16) | cytoplasm | 2.7.8.5 | Paeniclostridium_sordellii_W2967__.RAST.CDS.2301 or Paeniclostridium_sordellii_W2967__.RAST.CDS.1460 | -
isoheptadecanoyl-glycerol-3-phosphate O-acyltransferase | Glycerol 3-phosphate + fa11coa, Iso-C17:0 CoA Isoheptadecanoyl-CoA → 1-isoheptadecanoyl-sn-glycerol 3-phosphate (15-methyl-hexadecanoyl, iso-C17) + CoA | cytoplasm | 2.3.1.15 | Paeniclostridium_sordellii_W2967__.RAST.CDS.1990 and Paeniclostridium_sordellii_W2967__.RAST.CDS.1937 | -
isoheptadecanoyl-1-acylglycerol-3-phosphate O-acyltransferase | 1-isoheptadecanoyl-sn-glycerol 3-phosphate (15-methyl-hexadecanoyl, iso-C17) + fa11coa, Iso-C17:0 CoA Isoheptadecanoyl-CoA → CoA + 1,2-diisoheptadecanoyl-sn-glycerol 3-phosphate (15-methyl-hexadecanoyl, iso-C17) | cytoplasm | 2.3.1.51 | Paeniclostridium_sordellii_W2967__.RAST.CDS.440 or Paeniclostridium_sordellii_W2967__.RAST.CDS.474 | -
isoheptadecanoyl-phosphatidate cytidylyltransferase | CTP + H+ + 1,2-diisoheptadecanoyl-sn-glycerol 3-phosphate (15-methyl-hexadecanoyl, iso-C17) → CDP-1,2-diisoheptadecanoylglycerol (15-methyl-hexadecanoyl, iso-C17) + Diphosphate | cytoplasm | 2.7.7.41 | Paeniclostridium_sordellii_W2967__.RAST.CDS.2314 | -
isoheptadecanoyl-CDPdiacylglycerolsn-glycerol-3-phosphate 3-phosphatidyltransferase | CDP-1,2-diisoheptadecanoylglycerol (15-methyl-hexadecanoyl, iso-C17) + Glycerol 3-phosphate → CMP + H+ + Phosphatidylglycerophosphate (15-methyl-hexadecanoyl, iso-C17) | cytoplasm | 2.7.8.5 | Paeniclostridium_sordellii_W2967__.RAST.CDS.2301 or Paeniclostridium_sordellii_W2967__.RAST.CDS.1460 | -
isoheptadecanoyl-Phosphatidylglycerophosphate phosphohydrolase | H2O + Phosphatidylglycerophosphate (15-methyl-hexadecanoyl, iso-C17) → Phosphatidylglycerol (15-methyl-hexadecanoyl, iso-C17) + phosphate | cytoplasm | 3.1.3.27 | - | -
isoheptadecanoyl-CDPdiacylglycerol-serine O-phosphatidyltransferase | CDP-1,2-diisoheptadecanoylglycerol (15-methyl-hexadecanoyl, iso-C17) + L-serine → CMP + H+ + Phosphatidylserine (15-methyl-hexadecanoyl, iso-C17) | cytoplasm | 2.7.8.8 | - | -
isoheptadecanoyl-phosphatidylserine decarboxylase | H+ + Phosphatidylserine (15-methyl-hexadecanoyl, iso-C17) → CO2 + Phosphatidylethanolamine (15-methyl-hexadecanoyl, iso-C17) | cytoplasm | 4.1.1.65 | - | -
glycerol-3-phosphate cytidylyltransferase | CTP + Glycerol 3-phosphate + H+ → CDPglycerol + Diphosphate | cytoplasm | 2.7.7.39 | - | -
glycerol-3-phosphate dehydrogenase (NADP) | Glycerol 3-phosphate + NADP+ → Dihydroxyacetone phosphate + H+ + NADPH | cytoplasm | 1.1.1.94 | Paeniclostridium_sordellii_W2967__.RAST.CDS.1938 | -
Phosphatidylserine syntase (n-C18:0) | CDP-1,2-dioctadecanoylglycerol + L-serine → CMP + H+ + phosphatidylserine (dioctadecanoyl, n-C18:0) | cytoplasm | 2.7.8.8 | - | -
Phosphatidylserine decarboxylase (n-C18:0) | H+ + phosphatidylserine (dioctadecanoyl, n-C18:0) → CO2 + phosphatidylethanolamine (dioctadecanoyl, n-C18:0) | cytoplasm | 4.1.1.65 | - | -
apolipoprotein N acyl transferase | Acetyl-CoA + H2O + 2,3,4,5-Tetrahydrodipicolinate ⇌ N Acetyl L 2 amino 6 oxopimelate + CoA | cytoplasm | 2.3.1.- | Paeniclostridium_sordellii_W2967__.RAST.CDS.1328 | -
6-carboxyhexanoate-CoA ligase | ATP + CoA + Pimelate → AMP + Pimeloyl-CoA + Diphosphate | cytoplasm | 6.2.1.14 | Paeniclostridium_sordellii_W2967__.RAST.CDS.2449 | -
diacylglycerol kinase (n-C12:0) | 1,2-Diacyl-sn-glycerol (didodecanoyl, n-C12:0) + ATP → ADP + H+ + 1,2-didodecanoyl-sn-glycerol 3-phosphate | cytoplasm | 2.7.1.107 | Paeniclostridium_sordellii_W2967__.RAST.CDS.1604 | -
diacylglycerol kinase (n-C14:0) | 1,2-Diacyl-sn-glycerol (ditetradecanoyl, n-C14:0) + ATP → ADP + H+ + 1,2-ditetradecanoyl-sn-glycerol 3-phosphate | cytoplasm | 2.7.1.107 | Paeniclostridium_sordellii_W2967__.RAST.CDS.1604 | -
diacylglycerol kinase (n-C14:1) | 1,2-Diacyl-sn-glycerol (ditetradec-7-enoyl, n-C14:1) + ATP → ADP + H+ + 1,2-ditetradec-7-enoyl-sn-glycerol 3-phosphate | cytoplasm | 2.7.1.107 | Paeniclostridium_sordellii_W2967__.RAST.CDS.1604 | -
diacylglycerol kinase (n-C16:0) | 1,2-Diacyl-sn-glycerol (dihexadecanoyl, n-C16:0) + ATP → ADP + H+ + 1,2-dihexadecanoyl-sn-glycerol 3-phosphate | cytoplasm | 2.7.1.107 | Paeniclostridium_sordellii_W2967__.RAST.CDS.1604 | -
diacylglycerol kinase (n-C16:1) | 1,2-Diacyl-sn-glycerol (dihexadec-9-enoyl, n-C16:1) + ATP → ADP + H+ + 1,2-dihexadec-9-enoyl-sn-glycerol 3-phosphate | cytoplasm | 2.7.1.107 | Paeniclostridium_sordellii_W2967__.RAST.CDS.1604 | -
diacylglycerol kinase (n-C18:0) | 1,2-Diacyl-sn-glycerol (dioctadecanoyl, n-C18:0) + ATP → ADP + H+ + 1,2-dioctadecanoyl-sn-glycerol 3-phosphate | cytoplasm | 2.7.1.107 | Paeniclostridium_sordellii_W2967__.RAST.CDS.1604 | -
diacylglycerol kinase (n-C18:1) | 1,2-Diacyl-sn-glycerol (dioctadec-11-enoyl, n-C18:1) + ATP → ADP + H+ + 1,2-dioctadec-11-enoyl-sn-glycerol 3-phosphate | cytoplasm | 2.7.1.107 | Paeniclostridium_sordellii_W2967__.RAST.CDS.1604 | -
Glycerophosphodiester Phosphodiesterase (Glycerophosphocholine) | sn-Glycero-3-phosphocholine + H2O → Choline + Glycerol 3-phosphate + H+ | cytoplasm | 3.1.4.2, 3.1.4.46 | Paeniclostridium_sordellii_W2967__.RAST.CDS.1108 | -
anteisoheptadecanoyl-Diacylglycerol kinase | 1,2-Dianteisoheptadecanoyl-sn-glycerol + ATP → ADP + H+ + 1,2-dianteisoheptadecanoyl-sn-glycerol 3-phosphate (14-methyl-hexadecanoyl, anteiso-C17) | cytoplasm | 2.7.1.107 | Paeniclostridium_sordellii_W2967__.RAST.CDS.1604 | -
anteisopentadecanoyl-Diacylglycerol kinase | 1,2-Dianteisopentadecanoyl-sn-glycerol + ATP → ADP + H+ + 1,2-dianteisopentadecanoyl-sn-glycerol 3-phosphate (12-methyl-tetradecanoyl, anteiso-C15) | cytoplasm | 2.7.1.107 | Paeniclostridium_sordellii_W2967__.RAST.CDS.1604 | -
isoheptadecanoyl-Diacylglycerol kinase | 1,2-Diisoheptadecanoyl-sn-glycerol + ATP → ADP + H+ + 1,2-diisoheptadecanoyl-sn-glycerol 3-phosphate (15-methyl-hexadecanoyl, iso-C17) | cytoplasm | 2.7.1.107 | Paeniclostridium_sordellii_W2967__.RAST.CDS.1604 | -
isohexadecanoyl-Diacylglycerol kinase | 1,2-Diisohexadecanoyl-sn-glycerol + ATP → ADP + H+ + 1,2-diisohexadecanoyl-sn-glycerol 3-phosphate (14-methyl-pentadecanoyl, iso-C16) | cytoplasm | 2.7.1.107 | Paeniclostridium_sordellii_W2967__.RAST.CDS.1604 | -
isopentadecanoyl-Diacylglycerol kinase | 1,2-Diisopentadecanoyl-sn-glycerol + ATP → ADP + H+ + 1,2-diisopentadecanoyl-sn-glycerol 3-phosphate (13-methyl-tetradecanoyl, iso-C15) | cytoplasm | 2.7.1.107 | Paeniclostridium_sordellii_W2967__.RAST.CDS.1604 | -
isotetradecanoyl-Diacylglycerol kinase | 1,2-Diisotetradecanoyl-sn-glycerol + ATP → ADP + H+ + 1,2-diisotetradecanoyl-sn-glycerol 3-phosphate (12-methyl-tridecanoyl, iso-C14) | cytoplasm | 2.7.1.107 | Paeniclostridium_sordellii_W2967__.RAST.CDS.1604 | -
Lysophospholipase L1 (2-acylglycerophosphoethanolamine, n-C12:0) | 1-Acyl-sn-glycero-3-phosphoethanolamine (n-C12:0) + H2O → laurate + sn-Glycero-3-phosphoethanolamine + H+ | cytoplasm | 3.1.1.5 | Paeniclostridium_sordellii_W2967__.RAST.CDS.183 | -
Glycerophosphodiester phosphodiesterase (Glycerophosphoethanolamine) | sn-Glycero-3-phosphoethanolamine + H2O → Ethanolamine + Glycerol 3-phosphate + H+ | cytoplasm | 3.1.4.46 | Paeniclostridium_sordellii_W2967__.RAST.CDS.1108 | -
Lysophospholipase L1 (2-acylglycerophosphoethanolamine, n-C14:0) | 1-Acyl-sn-glycero-3-phosphoethanolamine (n-C14:0) + H2O → sn-Glycero-3-phosphoethanolamine + H+ + tetradecanoate (n-C14:0) | cytoplasm | 3.1.1.5 | Paeniclostridium_sordellii_W2967__.RAST.CDS.183 | -
Lysophospholipase L1 (2-acylglycerophosphoethanolamine, n-C14:1) | 1-Acyl-sn-glycero-3-phosphoethanolamine (n-C14:1) + H2O → sn-Glycero-3-phosphoethanolamine + H+ + tetradecenoate (n-C14:1) | cytoplasm | 3.1.1.5 | Paeniclostridium_sordellii_W2967__.RAST.CDS.183 | -
Lysophospholipase L1 (2-acylglycerophosphoethanolamine, n-C16:0) | 1-Acyl-sn-glycero-3-phosphoethanolamine (n-C16:0) + H2O → sn-Glycero-3-phosphoethanolamine + H+ + Hexadecanoate (n-C16:0) | cytoplasm | 3.1.1.5 | Paeniclostridium_sordellii_W2967__.RAST.CDS.183 | -
Lysophospholipase L1 (2-acylglycerophosphoethanolamine, n-C16:1) | 1-Acyl-sn-glycero-3-phosphoethanolamine (n-C16:1) + H2O → sn-Glycero-3-phosphoethanolamine + H+ + Hexadecenoate (n-C16:1) | cytoplasm | 3.1.1.5 | Paeniclostridium_sordellii_W2967__.RAST.CDS.183 | -
Lysophospholipase L1 (2-acylglycerophosphoethanolamine, n-C18:0) | 1-Acyl-sn-glycero-3-phosphoethanolamine (n-C18:0) + H2O → sn-Glycero-3-phosphoethanolamine + H+ + octadecanoate (n-C18:0) | cytoplasm | 3.1.1.5 | Paeniclostridium_sordellii_W2967__.RAST.CDS.183 | -
Lysophospholipase L1 (2-acylglycerophosphoethanolamine, n-C18:1) | 1-Acyl-sn-glycero-3-phosphoethanolamine (n-C18:1) + H2O → sn-Glycero-3-phosphoethanolamine + H+ + octadecenoate (n-C18:1) | cytoplasm | 3.1.1.5 | Paeniclostridium_sordellii_W2967__.RAST.CDS.183 | -
Lysophospholipase L1 (2-acylglycerophosphoglycerol, n-C12:0) | 1-Acyl-sn-glycero-3-phosphoglycerol (n-C12:0) + H2O → laurate + Glycerophosphoglycerol + H+ | cytoplasm | 3.1.1.5 | Paeniclostridium_sordellii_W2967__.RAST.CDS.183 | -
Glycerophosphodiester phosphodiesterase (Glycerophosphoglycerol) | Glycerophosphoglycerol + H2O → Glycerol 3-phosphate + Glycerol + H+ | cytoplasm | 3.1.4.46 | Paeniclostridium_sordellii_W2967__.RAST.CDS.1108 | -
Lysophospholipase L1 (2-acylglycerophosphoglycerol, n-C14:0) | 1-Acyl-sn-glycero-3-phosphoglycerol (n-C14:0) + H2O → Glycerophosphoglycerol + H+ + tetradecanoate (n-C14:0) | cytoplasm | 3.1.1.5 | Paeniclostridium_sordellii_W2967__.RAST.CDS.183 | -
Lysophospholipase L1 (2-acylglycerophosphoglycerol, n-C14:1) | 1-Acyl-sn-glycero-3-phosphoglycerol (n-C14:1) + H2O → Glycerophosphoglycerol + H+ + tetradecenoate (n-C14:1) | cytoplasm | 3.1.1.5 | Paeniclostridium_sordellii_W2967__.RAST.CDS.183 | -
Lysophospholipase L1 (2-acylglycerophosphoglycerol, n-C16:0) | 1-Acyl-sn-glycero-3-phosphoglycerol (n-C16:0) + H2O → Glycerophosphoglycerol + H+ + Hexadecanoate (n-C16:0) | cytoplasm | 3.1.1.5 | Paeniclostridium_sordellii_W2967__.RAST.CDS.183 | -
Lysophospholipase L1 (2-acylglycerophosphoglycerol, n-C16:1) | 1-Acyl-sn-glycero-3-phosphoglycerol (n-C16:1) + H2O → Glycerophosphoglycerol + H+ + Hexadecenoate (n-C16:1) | cytoplasm | 3.1.1.5 | Paeniclostridium_sordellii_W2967__.RAST.CDS.183 | -
Lysophospholipase L1 (2-acylglycerophosphoglycerol, n-C18:0) | 1-Acyl-sn-glycero-3-phosphoglycerol (n-C18:0) + H2O → Glycerophosphoglycerol + H+ + octadecanoate (n-C18:0) | cytoplasm | 3.1.1.5 | Paeniclostridium_sordellii_W2967__.RAST.CDS.183 | -
Lysophospholipase L1 (2-acylglycerophosphoglycerol, n-C18:1) | 1-Acyl-sn-glycero-3-phosphoglycerol (n-C18:1) + H2O → Glycerophosphoglycerol + H+ + octadecenoate (n-C18:1) | cytoplasm | 3.1.1.5 | Paeniclostridium_sordellii_W2967__.RAST.CDS.183 | -
Lysophospholipase L2 (2-acylglycerophosphotidate, n-C12:0) | 2-dodecanoyl-sn-glycerol 3-phosphate + H2O → laurate + Glycerol 3-phosphate + 2 H+ | cytoplasm | 3.1.1.5 | Paeniclostridium_sordellii_W2967__.RAST.CDS.183 | -
Lysophospholipase L2 (2-acylglycerophosphotidate, n-C14:0) | 2-tetradecanoyl-sn-glycerol 3-phosphate + H2O → Glycerol 3-phosphate + 2 H+ + tetradecanoate (n-C14:0) | cytoplasm | 3.1.1.5 | Paeniclostridium_sordellii_W2967__.RAST.CDS.183 | -
Lysophospholipase L2 (2-acylglycerophosphotidate, n-C14:1) | 2-tetradec-7-enoyl-sn-glycerol 3-phosphate + H2O → Glycerol 3-phosphate + 2 H+ + tetradecenoate (n-C14:1) | cytoplasm | 3.1.1.5 | Paeniclostridium_sordellii_W2967__.RAST.CDS.183 | -
Lysophospholipase L2 (2-acylglycerophosphotidate, n-C16:0) | 2-hexadecanoyl-sn-glycerol 3-phosphate + H2O → Glycerol 3-phosphate + 2 H+ + Hexadecanoate (n-C16:0) | cytoplasm | 3.1.1.5 | Paeniclostridium_sordellii_W2967__.RAST.CDS.183 | -
Lysophospholipase L2 (2-acylglycerophosphotidate, n-C16:1) | 2-hexadec-9-enoyl-sn-glycerol 3-phosphate + H2O → Glycerol 3-phosphate + 2 H+ + Hexadecenoate (n-C16:1) | cytoplasm | 3.1.1.5 | Paeniclostridium_sordellii_W2967__.RAST.CDS.183 | -
Lysophospholipase L2 (2-acylglycerophosphotidate, n-C18:0) | 2-octadecanoyl-sn-glycerol 3-phosphate + H2O → Glycerol 3-phosphate + 2 H+ + octadecanoate (n-C18:0) | cytoplasm | 3.1.1.5 | Paeniclostridium_sordellii_W2967__.RAST.CDS.183 | -
Lysophospholipase L2 (2-acylglycerophosphotidate, n-C18:1) | 2-octadec-11-enoyl-sn-glycerol 3-phosphate + H2O → Glycerol 3-phosphate + 2 H+ + octadecenoate (n-C18:1) | cytoplasm | 3.1.1.5 | Paeniclostridium_sordellii_W2967__.RAST.CDS.183 | -
Lysophospholipase L2 (2-acylglycerophosphoethanolamine, n-C12:0) | 2-Acyl-sn-glycero-3-phosphoethanolamine (n-C12:0) + H2O → laurate + sn-Glycero-3-phosphoethanolamine + H+ | cytoplasm | 3.1.1.5 | Paeniclostridium_sordellii_W2967__.RAST.CDS.183 | -
Lysophospholipase L2 (2-acylglycerophosphoethanolamine, n-C14:0) | 2-Acyl-sn-glycero-3-phosphoethanolamine (n-C14:0) + H2O → sn-Glycero-3-phosphoethanolamine + H+ + tetradecanoate (n-C14:0) | cytoplasm | 3.1.1.5 | Paeniclostridium_sordellii_W2967__.RAST.CDS.183 | -
Lysophospholipase L2 (2-acylglycerophosphoethanolamine, n-C14:1) | 2-Acyl-sn-glycero-3-phosphoethanolamine (n-C14:1) + H2O → sn-Glycero-3-phosphoethanolamine + H+ + tetradecenoate (n-C14:1) | cytoplasm | 3.1.1.5 | Paeniclostridium_sordellii_W2967__.RAST.CDS.183 | -
Lysophospholipase L2 (2-acylglycerophosphoethanolamine, n-C16:0) | 2-Acyl-sn-glycero-3-phosphoethanolamine (n-C16:0) + H2O → sn-Glycero-3-phosphoethanolamine + H+ + Hexadecanoate (n-C16:0) | cytoplasm | 3.1.1.5 | Paeniclostridium_sordellii_W2967__.RAST.CDS.183 | -
Lysophospholipase L2 (2-acylglycerophosphoethanolamine, n-C16:1) | 2-Acyl-sn-glycero-3-phosphoethanolamine (n-C16:1) + H2O → sn-Glycero-3-phosphoethanolamine + H+ + Hexadecenoate (n-C16:1) | cytoplasm | 3.1.1.5 | Paeniclostridium_sordellii_W2967__.RAST.CDS.183 | -
Lysophospholipase L2 (2-acylglycerophosphoethanolamine, n-C18:0) | 2-Acyl-sn-glycero-3-phosphoethanolamine (n-C18:0) + H2O → sn-Glycero-3-phosphoethanolamine + H+ + octadecanoate (n-C18:0) | cytoplasm | 3.1.1.5 | Paeniclostridium_sordellii_W2967__.RAST.CDS.183 | -
Lysophospholipase L2 (2-acylglycerophosphoethanolamine, n-C18:1) | 2-Acyl-sn-glycero-3-phosphoethanolamine (n-C18:1) + H2O → sn-Glycero-3-phosphoethanolamine + H+ + octadecenoate (n-C18:1) | cytoplasm | 3.1.1.5 | Paeniclostridium_sordellii_W2967__.RAST.CDS.183 | -
Lysophospholipase L2 (2-acylglycerophosphoglycerol, n-C12:0) | 2-Acyl-sn-glycero-3-phosphoglycerol (n-C12:0) + H2O → laurate + Glycerophosphoglycerol + H+ | cytoplasm | 3.1.1.5 | Paeniclostridium_sordellii_W2967__.RAST.CDS.183 | -
Lysophospholipase L2 (2-acylglycerophosphoglycerol, n-C14:0) | 2-Acyl-sn-glycero-3-phosphoglycerol (n-C14:0) + H2O → Glycerophosphoglycerol + H+ + tetradecanoate (n-C14:0) | cytoplasm | 3.1.1.5 | Paeniclostridium_sordellii_W2967__.RAST.CDS.183 | -
Lysophospholipase L2 (2-acylglycerophosphoglycerol, n-C14:1) | 2-Acyl-sn-glycero-3-phosphoglycerol (n-C14:1) + H2O → Glycerophosphoglycerol + H+ + tetradecenoate (n-C14:1) | cytoplasm | 3.1.1.5 | Paeniclostridium_sordellii_W2967__.RAST.CDS.183 | -
Lysophospholipase L2 (2-acylglycerophosphoglycerol, n-C16:0) | 2-Acyl-sn-glycero-3-phosphoglycerol (n-C16:0) + H2O → Glycerophosphoglycerol + H+ + Hexadecanoate (n-C16:0) | cytoplasm | 3.1.1.5 | Paeniclostridium_sordellii_W2967__.RAST.CDS.183 | -
Lysophospholipase L2 (2-acylglycerophosphoglycerol, n-C16:1) | 2-Acyl-sn-glycero-3-phosphoglycerol (n-C16:1) + H2O → Glycerophosphoglycerol + H+ + Hexadecenoate (n-C16:1) | cytoplasm | 3.1.1.5 | Paeniclostridium_sordellii_W2967__.RAST.CDS.183 | -
Lysophospholipase L2 (2-acylglycerophosphoglycerol, n-C18:0) | 2-Acyl-sn-glycero-3-phosphoglycerol (n-C18:0) + H2O → Glycerophosphoglycerol + H+ + octadecanoate (n-C18:0) | cytoplasm | 3.1.1.5 | Paeniclostridium_sordellii_W2967__.RAST.CDS.183 | -
Lysophospholipase L2 (2-acylglycerophosphoglycerol, n-C18:1) | 2-Acyl-sn-glycero-3-phosphoglycerol (n-C18:1) + H2O → Glycerophosphoglycerol + H+ + octadecenoate (n-C18:1) | cytoplasm | 3.1.1.5 | Paeniclostridium_sordellii_W2967__.RAST.CDS.183 | -

Subsystem: Glycerophospholipid metabolism